TCA cycle in Sediminicoccus rosea KRV36

Genome GCF_023243115.1 (Alphaproteobacteria); 14 of 16 orthologous groups present.

- GltA, Citrate synthase (COG0372; EC 2.3.3.16): LHU95_RS06405 (WP_248710541.1, 373 aa), LHU95_RS11905 (WP_248707176.1, 433 aa)
- AcnA, Aconitase A (COG1048; EC 4.2.1.3): LHU95_RS20865 (WP_248708883.1, 896 aa)
- Icd, Isocitrate dehydrogenase (COG0538; EC 1.1.1.42): LHU95_RS22490 (WP_248709187.1, 405 aa)
- LeuB, Isocitrate dehydrogenase (COG0473; EC 1.1.1.42): LHU95_RS06175 (WP_248710498.1, 358 aa), LHU95_RS09500 (WP_248711124.1, 358 aa), LHU95_RS10540 (WP_248711318.1, 363 aa), LHU95_RS10895 (WP_248711386.1, 356 aa), LHU95_RS15020 (WP_248707768.1, 370 aa), LHU95_RS19665 (WP_248708648.1, 357 aa)
- SucA, 2-oxoglutarate dehydrogenase complex, dehydrogenase (E1) component (COG0567; EC 1.2.4.2): LHU95_RS03875 (WP_248710067.1, 963 aa)
- SucD, Succinyl-CoA synthetase, alpha subunit (COG0074; EC 6.2.1.5): LHU95_RS20450 (WP_248708801.1, 298 aa)
- SucC, Succinyl-CoA synthetase, beta subunit (COG0045; EC 6.2.1.5): LHU95_RS20455 (WP_248708802.1, 406 aa)
- SdhA, Succinate dehydrogenase, flavoprotein subunit (COG1053; EC 1.3.5.1): LHU95_RS04085 (WP_248710106.1, 603 aa), LHU95_RS04815 (WP_283094289.1, 465 aa), LHU95_RS07400 (WP_248710723.1, 574 aa)
- SdhB/FrdB, Succinate dehydrogenase, Fe-S protein subunit (COG0479; EC 1.3.5.1): LHU95_RS04090 (WP_248710107.1, 260 aa), LHU95_RS07430 (WP_248710729.1, 243 aa), LHU95_RS15860 (WP_248707933.1, 371 aa)
- TtdA, Fumarate hydratase class I, N-terminal domain (COG1951; EC 4.2.1.2): LHU95_RS07410 (WP_248710725.1, 300 aa), LHU95_RS12985 (WP_248707384.1, 554 aa)
- FumA, Fumarate hydratase class I, C-terminal domain (COG1838; EC 4.2.1.2): LHU95_RS07405 (WP_248710724.1, 202 aa), LHU95_RS12985 (WP_248707384.1, 554 aa)
- FumC, Fumarase hydratase, class II (COG0114; EC 4.2.1.2): LHU95_RS13005 (WP_248707388.1, 461 aa)
- Mdh, Malate dehydrogenase (COG0039; EC 1.1.1.37): LHU95_RS20465 (WP_248708804.1, 317 aa)
- AllD, Malate dehydrogenase (COG2055; EC 1.1.1.37): LHU95_RS02155 (WP_248709735.1, 346 aa), LHU95_RS03030 (WP_248709904.1, 364 aa), LHU95_RS11890 (WP_248707173.1, 351 aa), LHU95_RS14315 (WP_248707633.1, 364 aa)
Not found in this genome: AcnB (COG1049), IcdM (COG2838)
